L-phenylalanine biosynthesis in Aspergillus nidulans FGSC A4

Class: Amino-acid biosynthesis. Proteins placed by automatic annotation (unreviewed entries).

Sub-pathway: phenylpyruvate from prephenate
Step 1 of 1: prephenate dehydratase (EC 4.2.1.51). Genes: ANIA_11135 (C8V9C8)
  prephenate + H(+) = 3-phenylpyruvate + CO2 + H2O [RHEA:21648]
